L-arginine degradation I (arginase pathway)

Organism: Quercus suber
Source: CorkoakCyc enzyme list, placed on PMN pathways by enzyme name (computationally predicted pathway/genome database)

Steps:
1. H2O + L-arginine => urea + L-ornithine (EC 3.5.3.1; ARGINASE-RXN)
   enzyme: arginase, encoded by LOC111988645
2. L-ornithine + 2-oxoglutarate => L-glutamate + L-glutamate 5-semialdehyde (EC 2.6.1.13; ORNITHINE-GLU-AMINOTRANSFERASE-RXN)
   enzyme: ornithine aminotransferase, encoded by LOC112002465, LOC112024466, LOC112011563
3. L-glutamate 5-semialdehyde + H2O + NAD+ => L-glutamate + NADH + 2 H+ (EC 1.2.1.88; RXN-14116)
   enzyme: 1-pyrroline-5-carboxylate dehydrogenase, encoded by LOC111993575, LOC112024108, LOC112031421, LOC112014299, LOC111987570, LOC112001264

Genes (10): LOC111988645, LOC112002465, LOC112024466, LOC112011563, LOC111993575, LOC112024108, LOC112031421, LOC112014299, LOC111987570, LOC112001264

Identifier: ARGASEDEG-PWY
Synonyms: L-arginase degradative pathway; L-glutamate biosynthesis
Pathway class: L-arginine Degradation; L-glutamate Biosynthesis
Evidence in the reference record: computational

Summary (from the reference record of this pathway):
General Background Arginase-mediated L-arginine degradation is widely distributed in the biosphere, and is found in all primary kingdoms [PMID 8759304]. The first step in this process, catalyzed by the enzyme arginase, is the hydrolysis of L-arginine to form L-ornithine and urea. There are many variations of the arginase pathway, since the fate of the products of the arginase reaction may be different in different organisms. Variants of arginase-based L-arginine-degradation pathways include arginine degradation I (arginase pathway), arginine degradation VI (arginase 2 pathway), and arginine degradation VII (arginase 3 pathway). About This Pathway This variant is the "classical" arginase pathway, having the widest distribution. The pathway is found in mammals as well as many bacteria. In this pathway L-arginine is converted into L-glutamate in a series of three steps; following the initial step, catalyzed by arginase, L-ornithine is converted to L-glutamate γ-semialdehyde by ornithine aminotransferase (OAT). L-glutamate γ-semialdehyde undergoes a spontaneous conversion to (S)-1-pyrroline-5-carboxylate, which is then converted in the third step, catalyzed by Δ-1-pyrroline-5-carboxylate dehydrogenase, to L-glutamate. In a subsequent step glutamate dehydrogenase (GDH) removes the amino group from L-glutamate, generating 2-oxoglutarate, which is fed to the TCA cycle (see glutamate degradation I). Such conversion into L-glutamate is a common route for the degradation of amino acids, including L-glutamine, L-histidine, and L-proline (see the pathways glutamine degradation I, histidine degradation I and proline degradation). In mammals, the enzymes catalyzing the reactions of this pathway are present in the mitochondrial matrix. There are two isoforms of mammalian arginases - a mitochondrial form, including the humane arginase type 2, and a cytosolic form, which includes the human arginase type 1. The cytosolic arginases, however, are believed to be involved mostly in the urea cycle (see urea cycle) [PMID 6408859], although this notion has been questioned [PMID 15050972]. Human arginases were found in many tissues, including kidney and prostate, brain, skeletal muscle, placenta, lung, mammary gland, macrophage, uterus, testis, and gut [PMID 9256072, 15050972]. In prokaryotes, this pathway is used for the catabolism of L-arginine as either a carbon or a nitrogen source. Arginases have been detected in and characterized from several species, including bacilii [PMID 2029528, 7540694], agrobacteria [PMID 3758074, 3957872], cyanobacteria [PMID 100070, 10648527], Proteus spp. [PMID 4579440], Thermus aquaticus [PMID 64178], and mycobacteria [PMID 13192096]. However, in most of these cases the fate of L-ornithine is not known [PMID 3534538]. In some cases L-arginine can can be utilized by the organism as both carbon and nitrogen source, while in others it is used only as a nitrogen source. In addition, some organisms possess the enzyme urease, which converts the urea formed by arginase into carbon monoxide and ammonia, a favorite nitrogen source. In some strains, such as Bacillus licheniformis, the pathway is subject to strong catabolite repression during growth on glucose [PMID 5674049]. In some strains, the pathway is also subject to nitrogen catabolite repression. Such regulation is species specific and is not universal [PMID 6124533]. Although this pathway was not originally believed to act in plants, later studies provided evidence for its existence [PMID 18419821, 18621980]. For example, in Pinus sylvestris (Scots pine), this pathway appears to be required to provide the glutamate that is needed for glutamine biosynthesis during the early stages of seed germination [PMID 18621980]. However, further work will be required to determine if this is the only pathway that operates in plants, or whether additional pathways such as arginine degradation VI (arginase 2 pathway) can also contribute to arginine degradation [PMID 18419821, 9576796].
